Organism: Companilactobacillus kimchiensis. Proteins placed by automatic annotation (unreviewed entries).

Member: phosphatidylglycerol--prolipoprotein diacylglyceryl transferase (EC 2.5.1.145). Genes: lgt (IV57_GL002466, A0A0R2LMT0)
  L-cysteinyl-[prolipoprotein] + a 1,2-diacyl-sn-glycero-3-phospho-(1'-sn-glycerol) = an S-1,2-diacyl-sn-glyceryl-L-cysteinyl-[prolipoprotein] + sn-glycerol 1-phosphate + H(+) [RHEA:56712]

Pathway: lipoprotein biosynthesis (diacylglyceryl transfer) (protein modification) in Companilactobacillus kimchiensis.
